A KEGG organism pathway
Organism: Crateriforma spongiae (Prokaryotes > Bacteria > Planctomycetota > Crateriforma)
Genes are placed on KEGG's reference pathway by orthology. The organism may not use every step.
Only part of this genome's gene assignments is listed here.

## Genes
  dnaK (ACLV6H_24680): molecular chaperone DnaK [K04043]
  groL (ACLV6H_18215): chaperonin GroEL [K04077; EC 5.6.1.7]
  groL (ACLV6H_19720): chaperonin GroEL [K04077; EC 5.6.1.7]
  groL (ACLV6H_19730): chaperonin GroEL [K04077; EC 5.6.1.7]

The pathway described above: Integrated stress response (ISR) signaling pathway - Crateriforma spongiae
KEGG pathway cspn04156
Class: Cellular Processes > Cell growth and death
